Intracellular auxin transport

Organism: Chenopodium quinoa
Source: Plant Reactome R-CQI-8868949; GO: obsolete auxin homeostasis (GO:0010252)

Inferred computationally, by protein orthology, from the curated rice pathway; names of forms and residue numbers follow that pathway's proteins.

Parent pathway: Auxin transport

Steps (the source gives no order):

1. PIN LIKES mediated auxin transport from endoplasmic reticulum to cytosol
Reaction: IAA [endoplasmic reticulum lumen] => IAA [cytosol]
Enzyme or catalyst: PILS homolog auxin transporter [endoplasmic reticulum membrane], auxin transmembrane transporter activity
Where:
  IAA = indole-3-acetic acid
  PILS homolog auxin transporter = any of Homologues of PILS1, Homologues of PILS2, Homologues of PILS6a, Homologues of PILS7a
  Homologues of PILS1 = any of LOC110694750, AUR62029516, LOC110711105, LOC110694751, LOC110694752, LOC110682128, LOC110694748
  Homologues of PILS2 = any of LOC110699958, AUR62023255, AUR62014134
  Homologues of PILS6a = any of LOC110690753, LOC110731938
  Homologues of PILS7a = any of LOC110682148, AUR62016561

2. IAA transport from vacuolar lumen to cytoplasm: WAT1 mediated
Reaction: IAA [plant-type vacuole lumen] => IAA [cytosol]
Enzyme or catalyst: Homologues of WAT1 homolog [plant-type vacuole membrane], auxin transmembrane transporter activity
Where:
  Homologues of WAT1 homolog = any of LOC110724734, LOC110723309

Genes (16): AUR62014134, AUR62016561, AUR62023255, AUR62029516, LOC110682128, LOC110682148, LOC110690753, LOC110694748, LOC110694750, LOC110694751, LOC110694752, LOC110699958, LOC110711105, LOC110723309, LOC110724734, LOC110731938